# Protein translocation > mitochondrion > outer mitochondrion membrane SAM insertion system > SAM/Tob55 component

Organism: Ostreococcus lucimarinus
Source: MapMan bin assignment (Mercator4 X4, Ensembl Plants 39)

Genes assigned to this bin (1):
- OSTLU_31953 (hypothetical protein)

Identifier: 23.2.2.1
Parent bin: Protein translocation > mitochondrion > outer mitochondrion membrane SAM insertion system
